Organism: Rattus norvegicus (translated from human by orthology)
Evidence: text mining, prediction, high-throughput screens or automatic expansion of pathway diagrams; not curated as such by hand

Text-mined or predicted regulation:
- Transcription factors without a cited paper, each regulates transcription of [this gene product]: A0A8I5ZMQ8, Gata2 [PAZAR, DoRothEA confidence D]; E2f6 [ENCODE-proximal]

Target: Ccdc122
Identifier: D3ZP78